MapMan bin: Protein homeostasis > proteolysis > cysteine-type peptidase activities > C1-class protease (Papain)
Species: Ceratophyllum demersum
Database: MapMan bin assignment (PLAZA 5.0)
Identifier: 19.4.1.1
Parent bin: Protein homeostasis > proteolysis > cysteine-type peptidase activities

Genes assigned to this bin (14):
CDE01G0691, CDE02G0783, CDE02G0794, CDE02G2811, CDE04G1265, CDE04G1734, CDE04G2977, CDE05G0438, CDE06G0692, CDE06G2324, CDE07G0696, CDE07G1128, CDE09G0173, CDE12G0641
